(R)-pantothenate biosynthesis in Nocardioides flavescens

Class: Cofactor biosynthesis. Proteins placed by automatic annotation (unreviewed entries).

Sub-pathway: (R)-pantoate from 3-methyl-2-oxobutanoate
Step 1 of 2: 3-methyl-2-oxobutanoate hydroxymethyltransferase (EC 2.1.2.11). Genes: panB (GRQ65_02900, A0A6L7EXR7)
  (6R)-5,10-methylene-5,6,7,8-tetrahydrofolate + 3-methyl-2-oxobutanoate + H2O = 2-dehydropantoate + (6S)-5,6,7,8-tetrahydrofolate [RHEA:11824]

Sub-pathway: beta-alanine from L-aspartate
Step 1 of 1: aspartate 1-decarboxylase (EC 4.1.1.11). Genes: panD (GRQ65_09560, A0A6L7EVR1)
  L-aspartate + H(+) = beta-alanine + CO2 [RHEA:19497]

Sub-pathway: (R)-pantothenate from (R)-pantoate and beta-alanine
Step 1 of 1: pantoate--beta-alanine ligase (AMP-forming) (EC 6.3.2.1). Genes: panC (GRQ65_09555, A0A6L7EZ75)
  (R)-pantoate + beta-alanine + ATP = (R)-pantothenate + AMP + diphosphate + H(+) [RHEA:10912]
